Organism: Manihot esculenta
Source: MapMan bin assignment (MapMan store resource 540)

Precursor polypeptide (3):
manes.02g090300 manes.06g059800 manes.14g128000

MapMan bin: Phytohormone action > signalling peptides > NCRP (non-cysteine-rich-peptide) category > IMA/FEP-peptide activity
Identifier: 11.10.1.11
Parent bin: Phytohormone action > signalling peptides > NCRP (non-cysteine-rich-peptide) category
Child terms with annotated genes: Phytohormone action > signalling peptides > NCRP (non-cysteine-rich-peptide) category > IMA/FEP-peptide activity > IMA/FEP precursor polypeptide (3)
